Removal of superoxide radicals

Organism: Dioscorea rotundata
Source: Plant Reactome R-DRO-1119403

Inferred computationally, by protein orthology, from the curated rice pathway; names of forms and residue numbers follow that pathway's proteins.

Parent pathway: Reactive oxygen species (ROS) homeostasis

Steps, following the curated links (steps without a link are placed after those that make their inputs):

Step 1: Superoxide dismutase cytosol
Inputs: H+ + O2.-
Outputs: O2 + H2O2
Compartment: cytosol
Enzyme or catalyst: LOC120250413, superoxide dismutase copper chaperone activity
Where:
  O2.- = superoxide
Next: step 2

Step 2: Catalase cytosol
Inputs: 2 H2O2
Outputs: H2O + O2
Compartment: cytosol
Enzyme or catalyst: catalase cytosol
Where:
  catalase cytosol = any of LOC120265724, LOC120275696

Step 3: Superoxide dismutase mt
Inputs: H+ + O2.-
Outputs: O2 + H2O2
Compartment: mitochondrial matrix
Enzyme or catalyst: LOC120264328 [mitochondrion]
Follows, from another pathway: RBOHs generate superoxide from oxygen during respiration in the mitochondria (in Generation of superoxide radicals)

Step 4: Superoxide dismutase plastid
Inputs: 2 H+ [plastid stroma] + O2.- [plastid stroma]
Outputs: H2O2 [plastid stroma] + O2 [plastid]
Enzyme or catalyst: SOD/SODCC [plastid], superoxide dismutase activity (EC 1.15.1.1)
Where:
  SOD/SODCC = any of DRNTG_19350, Homologues of copper/zinc superoxide dismutase
  Homologues of copper/zinc superoxide dismutase = any of DRNTG_32659, LOC120259997
Follows, from another pathway: RBOH generate superoxide from oxygen in plastid (in Generation of superoxide radicals)
Leads on, in another pathway, to: Removal of superoxide radicals

Step 5: peroxidase (oxidase) activity in extracellular matrix
Inputs: H2O2 + 2 phenolic donor
Outputs: 2 phenoxyl radical of a phenolic donor + 2 H2O
Compartment: extracellular region
Enzyme or catalyst: OsPRX95 (LOC120250064), peroxidase activity (EC 1.11.1.7)
Where:
  phenoxyl radical of a phenolic donor = phenolic radical donor
Follows, from another pathway: peroxidase (ROS generating) activity in extracellular matrix (in Generation of superoxide radicals)

Genes (8): DRNTG_19350, DRNTG_32659, LOC120250064, LOC120250413, LOC120259997, LOC120264328, LOC120265724, LOC120275696